Organism: Thalassotalea algicola. Proteins placed by automatic annotation (unreviewed entries).

Sub-pathway: (R)-pantoate from 3-methyl-2-oxobutanoate
Step 1 of 2: 3-methyl-2-oxobutanoate hydroxymethyltransferase (EC 2.1.2.11). Genes: panB (HII17_09615, A0A7Y0Q749)
  (6R)-5,10-methylene-5,6,7,8-tetrahydrofolate + 3-methyl-2-oxobutanoate + H2O = 2-dehydropantoate + (6S)-5,6,7,8-tetrahydrofolate [RHEA:11824]
Step 2 of 2: 2-dehydropantoate 2-reductase (EC 1.1.1.169). Genes: HII17_05160 (A0A7Y0Q6K8)
  (R)-pantoate + NADP(+) = 2-dehydropantoate + NADPH + H(+) [RHEA:16233]

Sub-pathway: (R)-pantothenate from (R)-pantoate and beta-alanine
Step 1 of 1: pantoate--beta-alanine ligase (AMP-forming) (EC 6.3.2.1). Genes: panC (HII17_09610, A0A7Y0Q872)
  (R)-pantoate + beta-alanine + ATP = (R)-pantothenate + AMP + diphosphate + H(+) [RHEA:10912]

Pathway: (R)-pantothenate biosynthesis (cofactor biosynthesis) in Thalassotalea algicola.
